Protein biosynthesis > ribosome biogenesis > large ribosomal subunit (LSU) > LSU proteome > component RPL10
Aquilegia oxysepala, MapMan bin assignment (PLAZA 5.0)

Identifier: 17.1.2.1.9
Parent bin: Protein biosynthesis > ribosome biogenesis > large ribosomal subunit (LSU) > LSU proteome

Genes assigned to this bin (2):
- Aqoxy4G03305
- Aqoxy3G04059
